Protein lipoylation via endogenous pathway in Paramesorhizobium salinisoli

Class: Protein modification. Proteins placed by automatic annotation (unreviewed entries).

Sub-pathway: protein N(6)-(lipoyl)lysine from octanoyl-[acyl-carrier-protein]
Step 1 of 2: lipoyl(octanoyl) transferase (EC 2.3.1.181). Genes: lipB (DUT91_08835, A0A368K830)
  octanoyl-[ACP] + L-lysyl-[protein] = N(6)-octanoyl-L-lysyl-[protein] + holo-[ACP] + H(+) [RHEA:17665]
Step 2 of 2: lipoyl synthase (EC 2.8.1.8). Genes: lipA (DUT91_08455, A0A368K511)
  [[Fe-S] cluster scaffold protein carrying a second [4Fe-4S](2+) cluster] + N(6)-octanoyl-L-lysyl-[protein] + 2 oxidized [2Fe-2S]-[ferredoxin] + 2 S-adenosyl-L-methionine + 4 H(+) = [[Fe-S] cluster scaffold protein] + N(6)-[(R)-dihydrolipoyl]-L-lysyl-[protein] + 4 Fe(3+) + 2 hydrogen sulfide + 2 5'-deoxyadenosine + 2 L-methionine + 2 reduced [2Fe-2S]-[ferredoxin] [RHEA:16585]
